A KEGG organism pathway
Organism: Dryobates pubescens (Downy woodpecker) (Eukaryotes > Animals > Birds > other Telluraves)
Derived from the reference map by orthology, which does not show that the pathway is active here.

[Reaction sequence 1]
(1) L-Tryptophan => L-Formylkynurenine. L-Tryptophan + Oxygen <=> L-Formylkynurenine (R00678, EC 1.13.11.11, 1.13.11.52). Catalysed by tryptophan 2,3-dioxygenase: TDO2 (104298442); indoleamine 2,3-dioxygenase: IDO2 (104301272).
(2) L-Formylkynurenine => L-Kynurenine. L-Formylkynurenine + H2O <=> Formate + L-Kynurenine (R01959, EC 3.5.1.9). Catalysed by arylformamidase: AFMID (104297974).
(3) L-Kynurenine => 3-Hydroxy-L-kynurenine. L-Kynurenine + Oxygen + NADPH + H+ <=> 3-Hydroxy-L-kynurenine + NADP+ + H2O (R01960, EC 1.14.13.9). Catalysed by kynurenine 3-monooxygenase: KMO (104300192).
(4) 3-Hydroxy-L-kynurenine => 3-Hydroxyanthranilate. 3-Hydroxy-L-kynurenine + H2O <=> 3-Hydroxyanthranilate + L-Alanine (R02668, EC 3.7.1.3). Catalysed by kynureninase: KYNU (104306700).
(5) 3-Hydroxyanthranilate => 2-Amino-3-carboxymuconate semialdehyde. 3-Hydroxyanthranilate + Oxygen <=> 2-Amino-3-carboxymuconate semialdehyde (R02665, EC 1.13.11.6). Catalysed by 3-hydroxyanthranilate 3,4-dioxygenase: HAAO (104304631).
(6) 2-Amino-3-carboxymuconate semialdehyde => 2-Aminomuconate semialdehyde. 2-Amino-3-carboxymuconate semialdehyde <=> 2-Aminomuconate semialdehyde + CO2 (R04323, EC 4.1.1.45). Catalysed by aminocarboxymuconate-semialdehyde decarboxylase: ACMSD (104296919).
(7) 2-Aminomuconate semialdehyde => 2-Aminomuconate. 2-Aminomuconate semialdehyde + NAD+ + H2O <=> 2-Aminomuconate + H+ + NADH (R03889, EC 1.2.1.32). Catalysed by aminomuconate-semialdehyde dehydrogenase: ALDH8A1 (104310004).

[Reaction sequence 2]
(1) L-Tryptophan => 5-Hydroxy-L-tryptophan. Tetrahydrobiopterin + L-Tryptophan + Oxygen <=> 5-Hydroxy-L-tryptophan + Dihydrobiopterin + H2O (R01814, EC 1.14.16.4). Catalysed by tryptophan 5-monooxygenase: TPH2 (104300970), TPH1 (104304405).
(2) 5-Hydroxy-L-tryptophan => Serotonin. 5-Hydroxy-L-tryptophan <=> Serotonin + CO2 (R02701, EC 4.1.1.28). Catalysed by aromatic-L-amino-acid/L-tryptophan decarboxylase: DDC (104305667).
(3) Serotonin => N-Acetylserotonin. Acetyl-CoA + Serotonin <=> CoA + N-Acetylserotonin (R02911, EC 2.3.1.87). Catalysed by arylalkylamine N-acetyltransferase: AANAT (104298011).
(4) N-Acetylserotonin => Melatonin. S-Adenosyl-L-methionine + N-Acetylserotonin <=> S-Adenosyl-L-homocysteine + Melatonin (R03130, EC 2.1.1.4). Catalysed by acetylserotonin O-methyltransferase: ASMT (104302145).

[Further reactions]
* L-Tryptophan => Tryptamine. L-Tryptophan <=> Tryptamine + CO2 (R00685, EC 4.1.1.105, 4.1.1.28). Catalysed by aromatic-L-amino-acid/L-tryptophan decarboxylase: DDC.
* 3-Hydroxyanthranilate => Cinnavalininate. 2 3-Hydroxyanthranilate + 4 Oxygen <=> Cinnavalininate + 2 Superoxide + 2 Hydrogen peroxide + 2 H+ (R02670, EC 1.11.1.6). Catalysed by catalase: CAT (104304411).
* Indole-3-acetaldehyde => Indole-3-acetate. Indole-3-acetaldehyde + NAD+ + H2O <=> Indole-3-acetate + NADH + H+ (R02678, EC 1.2.1.3). Catalysed by aldehyde dehydrogenase (NAD+): 104302807, ALDH3A2 (104302808), ALDH2 (104308419); aldehyde dehydrogenase family 9 member A1: ALDH9A1 (104301538); aldehyde dehydrogenase family 7 member A1: ALDH7A1 (104299619).
* L-Tryptophan => Indolepyruvate. L-Tryptophan + H2O + Oxygen <=> Indolepyruvate + Ammonia + Hydrogen peroxide (R00677, EC 1.4.3.2). Catalysed by L-amino-acid oxidase: IL4I1 (104297498).
* L-Formylkynurenine => Formylanthranilate. L-Formylkynurenine + H2O <=> Formylanthranilate + L-Alanine (R03936, EC 3.7.1.3). Catalysed by kynureninase: KYNU.
* Formylanthranilate => Anthranilate. Formylanthranilate + H2O <=> Formate + Anthranilate (R00988, EC 3.5.1.9). Catalysed by arylformamidase: AFMID.
* L-Kynurenine => Anthranilate. L-Kynurenine + H2O <=> Anthranilate + L-Alanine (R00987, EC 3.7.1.3). Catalysed by kynureninase: KYNU.
* L-Kynurenine => 4-(2-Aminophenyl)-2,4-dioxobutanoate. L-Kynurenine + 2-Oxoglutarate <=> 4-(2-Aminophenyl)-2,4-dioxobutanoate + L-Glutamate (R01956, EC 2.6.1.7). Catalysed by kynurenine---oxoglutarate transaminase / cysteine-S-conjugate beta-lyase / glutamine---phenylpyruvate transaminase: CCBL1 (104296432), KYAT3 (104300102); kynurenine/2-aminoadipate aminotransferase: AADAT (104302214).
* 3-Hydroxy-L-kynurenine => 4-(2-Amino-3-hydroxyphenyl)-2,4-dioxobutanoate. 3-Hydroxy-L-kynurenine + 2-Oxoglutarate <=> 4-(2-Amino-3-hydroxyphenyl)-2,4-dioxobutanoate + L-Glutamate (R04171, EC 2.6.1.7). Catalysed by kynurenine---oxoglutarate transaminase / cysteine-S-conjugate beta-lyase / glutamine---phenylpyruvate transaminase: CCBL1, KYAT3; kynurenine/2-aminoadipate aminotransferase: AADAT.
* 3-Hydroxykynurenamine => 4,8-Dihydroxyquinoline. 3-Hydroxykynurenamine + Oxygen <=> 4,8-Dihydroxyquinoline + Ammonia + Hydrogen peroxide (R04907, EC 1.4.3.4). Catalysed by monoamine oxidase: 104303668, 104303808.
* 2-Oxoadipate => Glutaryl-CoA. 2-Oxoadipate + CoA + NAD+ <=> Glutaryl-CoA + CO2 + NADH + H+ (R01933, EC 1.2.1.-). Catalysed by dihydrolipoyl dehydrogenase: DLD (104308930); 2-oxoglutarate dehydrogenase E2 component (dihydrolipoamide succinyltransferase): DLST (104308232); 2-oxoadipate dehydrogenase E1 component: DHTKD1 (104300026).
* Crotonoyl-CoA => (S)-3-Hydroxybutanoyl-CoA. (S)-3-Hydroxybutanoyl-CoA <=> Crotonoyl-CoA + H2O (R03026, EC 4.2.1.17). Catalysed by enoyl-CoA hydratase / 3-hydroxyacyl-CoA dehydrogenase / 3,2-trans-enoyl-CoA isomerase: EHHADH (104305530); enoyl-CoA hydratase / long-chain 3-hydroxyacyl-CoA dehydrogenase: HADHA (104304364).
* (S)-3-Hydroxybutanoyl-CoA => Acetoacetyl-CoA. (S)-3-Hydroxybutanoyl-CoA + NAD+ <=> Acetoacetyl-CoA + NADH + H+ (R01975, EC 1.1.1.35). Catalysed by 3-hydroxyacyl-CoA dehydrogenase: HADH (104301798); enoyl-CoA hydratase / 3-hydroxyacyl-CoA dehydrogenase / 3,2-trans-enoyl-CoA isomerase: EHHADH.
* Acetoacetyl-CoA => Acetyl-CoA. 2 Acetyl-CoA <=> CoA + Acetoacetyl-CoA (R00238, EC 2.3.1.9). Catalysed by acetyl-CoA C-acetyltransferase: ACAT1 (104306319), ACAT2 (104307718).
* 5-Hydroxy-L-tryptophan => 5-Hydroxy-N-formylkynurenine. 5-Hydroxy-L-tryptophan + Oxygen <=> 5-Hydroxy-N-formylkynurenine (R02702, EC 1.13.11.52). Catalysed by indoleamine 2,3-dioxygenase: IDO2.
* 5-Hydroxy-N-formylkynurenine => 5-Hydroxykynurenine. 5-Hydroxy-N-formylkynurenine + H2O <=> 5-Hydroxykynurenine + Formate (R04911, EC 3.5.1.9). Catalysed by arylformamidase: AFMID.
* 5-Hydroxykynurenine => 5-Hydroxykynurenamine. 5-Hydroxykynurenamine + CO2 <=> 5-Hydroxykynurenine (R04909, EC 4.1.1.28). Catalysed by aromatic-L-amino-acid/L-tryptophan decarboxylase: DDC.
* 5-Hydroxykynurenamine => 4,6-Dihydroxyquinoline. 5-Hydroxykynurenamine + H2O + Oxygen <=> 4,6-Dihydroxyquinoline + Ammonia + Hydrogen peroxide + H2O (R04908, EC 1.4.3.4). Catalysed by monoamine oxidase: 104303668, 104303808.
* Serotonin => 5-Hydroxyindoleacetaldehyde. Serotonin + H2O + Oxygen <=> 5-Hydroxyindoleacetaldehyde + Ammonia + Hydrogen peroxide (R02908, EC 1.4.3.4). Catalysed by monoamine oxidase: 104303668, 104303808.
* 5-Hydroxyindoleacetaldehyde => 5-Hydroxyindoleacetate. 5-Hydroxyindoleacetaldehyde + NAD+ + H2O <=> 5-Hydroxyindoleacetate + H+ + NADH (R04903, EC 1.2.1.3). Catalysed by aldehyde dehydrogenase (NAD+): 104302807, ALDH3A2, ALDH2; aldehyde dehydrogenase family 9 member A1: ALDH9A1; aldehyde dehydrogenase family 7 member A1: ALDH7A1.
* 5-Hydroxyindoleacetate => 5-Methoxyindoleacetate. S-Adenosyl-L-methionine + 5-Hydroxyindoleacetate <=> S-Adenosyl-L-homocysteine + 5-Methoxyindoleacetate (R04905, EC 2.1.1.4). Catalysed by acetylserotonin O-methyltransferase: ASMT.
* 5-Hydroxyindoleacetaldehyde => 5-Hydroxyindoleacetate. 5-Hydroxyindoleacetaldehyde + Oxygen + H2O <=> 5-Hydroxyindoleacetate + Hydrogen peroxide (R04904, EC 1.2.3.1). Catalysed by aldehyde oxidase: AOX1 (104309286).
* Serotonin => Formyl-5-hydroxykynurenamine. Serotonin + Oxygen <=> Formyl-5-hydroxykynurenamine (R02909, EC 1.13.11.52). Catalysed by indoleamine 2,3-dioxygenase: IDO2.
* Melatonin => Formyl-N-acetyl-5-methoxykynurenamine. Melatonin + Oxygen <=> Formyl-N-acetyl-5-methoxykynurenamine (R03628, EC 1.13.11.52). Catalysed by indoleamine 2,3-dioxygenase: IDO2.
* Melatonin => 6-Hydroxymelatonin. Melatonin + [Reduced NADPH---hemoprotein reductase] + Oxygen <=> 6-Hydroxymelatonin + [Oxidized NADPH---hemoprotein reductase] + H2O (R03629, EC 1.14.14.1). Catalysed by cytochrome P450 family 1 subfamily B1: 104310306.
* Tryptamine => Indole-3-acetaldehyde. Tryptamine + H2O + Oxygen <=> Indole-3-acetaldehyde + Ammonia + Hydrogen peroxide (R02173, EC 1.4.3.4). Catalysed by monoamine oxidase: 104303668, 104303808.

This pathway is Tryptophan metabolism - Dryobates pubescens (Downy woodpecker).
KEGG pathway dpub00380
Class: Metabolism > Amino acid metabolism

[Modules complete in this genome]
* Melatonin biosynthesis, animals, tryptophan => serotonin => melatonin (M00037)
* Tryptophan metabolism, tryptophan => kynurenine => 2-aminomuconate (M00038)
